One subsystem of EMBL GEMs Rhodopseudomonas palustris BAL398, a genome-scale metabolic model of Rhodopseudomonas palustris BAL398: 5 reactions and 5 genes.
The model file names no subsystems; reactions are grouped by the subsystem or pathway that their identifiers have in BiGG, VMH, KEGG or MetaCyc, so a group may be only a fragment of its pathway.

reaction | equation | compartment | EC | gene rule | PMID
4 Hydroxyphenylpyruvateoxygen oxidoreductase | 3-(4-Hydroxyphenyl)pyruvate + O2 → CO2 + Homogentisate | cytosol | 1.13.11.27 | WP_044418776.1 | -
Homogentisateoxygen 1 2 oxidoreductase  decyclizing | O2 + Homogentisate → H+ + 4 Maleylacetoacetate | cytosol | 1.13.11.5 | WP_044404644.1 | -
Maleylacetoacetate isomerase | 4 Maleylacetoacetate → 4 Fumarylacetoacetate | cytosol | 5.2.1.2 | WP_044404647.1 | -
Fumarylacetoacetase | H2O + 4 Fumarylacetoacetate → Acetoacetate + Fumarate + H+ | cytosol | 3.7.1.2 | WP_044418772.1 | -
2-hydroxyhepta-2,4-diene-1,7-dioate isomerase | 2-Hydroxyhepta-2-4-dienedioate ⇌ 2-Oxohept-3-ene-1,7-dioate | cytosol | - | WP_044417464.1 | -

Genes: WP_044418776.1, WP_044418772.1, WP_044404644.1, WP_044417464.1, WP_044404647.1

Subsystem: Tyrosine metabolism